Novobiocin biosynthesis - Flavobacterium sp. GSB-24
KEGG pathway flf00401
Organism: Flavobacterium sp. GSB-24 (Prokaryotes > Bacteria > Bacteroidota > Flavobacterium)
Derived from the reference map by orthology, which does not show that the pathway is active here.
Only part of this genome's gene assignments is listed here.
Class: Metabolism > Biosynthesis of other secondary metabolites

[Reactions]
  L-Tyrosine <=> 3-(4-Hydroxyphenyl)pyruvate. L-Tyrosine + 2-Oxoglutarate <=> 3-(4-Hydroxyphenyl)pyruvate + L-Glutamate (R00734, EC 2.6.1.1, 2.6.1.9). Catalysed by aspartate aminotransferase: aspC1 (FLGSB24_15880), aspC2 (FLGSB24_21220); histidinol-phosphate aminotransferase: hisC (FLGSB24_31530).
  Prephenate => 3-(4-Hydroxyphenyl)pyruvate. Prephenate + NAD+ <=> 3-(4-Hydroxyphenyl)pyruvate + CO2 + NADH + H+ (R01728, EC 1.3.1.12). Catalysed by prephenate dehydrogenase: tyrA (FLGSB24_04710).
